Organism: Hyphobacterium CCMP332, genome GCF_014323565.1 (Alphaproteobacteria); 8 of 18 orthologous groups of one pathway present.

- GpsA, Glycerol-3-phosphate dehydrogenase (COG0240; EC 1.1.1.94): HXX25_RS11900 (WP_187166120.1, 333 aa)
- Dxr, 1-deoxy-D-xylulose 5-phosphate reductoisomerase (COG0743; EC 1.1.1.267): HXX25_RS04485 (WP_187167312.1, 392 aa)
- IspA, Geranylgeranyl pyrophosphate synthase (COG0142; EC 2.5.1.10): HXX25_RS07640 (WP_187165349.1, 295 aa), HXX25_RS07875 (WP_233346598.1, 346 aa)
- IspD, 2-C-methyl-D-erythritol 4-phosphate cytidylyltransferase (COG1211; EC 2.7.7.60): HXX25_RS04725 (WP_233346885.1, 383 aa)
- IspE, 4-diphosphocytidyl-2-C-methyl-D-erythritol 2-phosphate synthase (COG1947; EC 2.7.1.148): HXX25_RS07885 (WP_187165395.1, 293 aa)
- IspF, 2-C-methyl-D-erythritol 2,4-cyclodiphosphate synthase (COG0245; EC 4.6.1.12): HXX25_RS04725 (WP_233346885.1, 383 aa)
- IspG, 4-hydroxy-3-methylbut-2-enyl diphosphate synthase IspG/GcpE (COG0821; EC 1.17.7.1;EC 1.17.7.3): HXX25_RS01200 (WP_187166707.1, 375 aa)
- IspH, 4-Hydroxy-3-methylbut-2-enyl diphosphate reductase IspH (COG0761; EC 1.17.7.4): HXX25_RS08015 (WP_187165416.1, 315 aa)
Not found in this genome: GlpA (COG0578), DAK1 (COG2376), GldA (COG0371), PksG (COG3425), HMG1 (COG1257), ERG12 (COG1577), ERG8 (COG3890), MVD1 (COG3407), Idi (COG1443), LldD (COG1304)

Pathway or system: Isoprenoid biosynthesis.
